Protein glycosylation in Smittium angustum

Class: Protein modification. Proteins placed by automatic annotation (unreviewed entries).

Member: UDP-N-acetylglucosamine--dolichyl-phosphate N-acetylglucosaminephosphotransferase (EC 2.7.8.15). Genes: BB558_001461 (A0A2U1JBJ5)
  a di-trans,poly-cis-dolichyl phosphate + UDP-N-acetyl-alpha-D-glucosamine = an N-acetyl-alpha-D-glucosaminyl-diphospho-di-trans,poly-cis-dolichol + UMP [RHEA:13289]
Member: dolichyl-phosphate-mannose--protein mannosyltransferase (EC 2.4.1.109). Genes: BB558_005705 (A0A2U1IUS6), BB558_005982 (A0A2U1IZ95), BB558_004111 (A0A2U1J459)
  a di-trans,poly-cis-dolichyl beta-D-mannosyl phosphate + L-seryl-[protein] = 3-O-(alpha-D-mannosyl)-L-seryl-[protein] + a di-trans,poly-cis-dolichyl phosphate + H(+) [RHEA:17377]
  a di-trans,poly-cis-dolichyl beta-D-mannosyl phosphate + L-threonyl-[protein] = 3-O-(alpha-D-mannosyl)-L-threonyl-[protein] + a di-trans,poly-cis-dolichyl phosphate + H(+) [RHEA:53396]
Member: GDP-Man:Man2GlcNAc2-PP-dolichol alpha-1,6-mannosyltransferase (EC 2.4.1.257); GDP-Man:Man1GlcNAc2-PP-dolichol alpha-1,3-mannosyltransferase (EC 2.4.1.132). Genes: BB558_005310 (A0A2U1J0S7)
  an alpha-D-Man-(1->3)-beta-D-Man-(1->4)-beta-D-GlcNAc-(1->4)-alpha-D-GlcNAc-diphospho-di-trans,poly-cis-dolichol + GDP-alpha-D-mannose = an alpha-D-Man-(1->3)-[alpha-D-Man-(1->6)]-beta-D-Man-(1->4)-beta-D-GlcNAc-(1->4)-alpha-D-GlcNAc-diphospho-di-trans,poly-cis-dolichol + GDP + H(+) [RHEA:29519]
  a beta-D-Man-(1->4)-beta-D-GlcNAc-(1->4)-alpha-D-GlcNAc-diphospho-di-trans,poly-cis-dolichol + GDP-alpha-D-mannose = an alpha-D-Man-(1->3)-beta-D-Man-(1->4)-beta-D-GlcNAc-(1->4)-alpha-D-GlcNAc-diphospho-di-trans,poly-cis-dolichol + GDP + H(+) [RHEA:29515]
Member: dolichyl-P-Man:Man5GlcNAc2-PP-dolichol alpha-1,3-mannosyltransferase (EC 2.4.1.258). Genes: BB558_001742 (A0A2U1JAJ5)
  an alpha-D-Man-(1->2)-alpha-D-Man-(1->2)-alpha-D-Man-(1->3)-[alpha-D-Man-(1->6)]-beta-D-Man-(1->4)-beta-D-GlcNAc-(1->4)-alpha-D-GlcNAc-diphospho-di-trans,poly-cis-dolichol + a di-trans,poly-cis-dolichyl beta-D-mannosyl phosphate = an alpha-D-Man-(1->2)-alpha-D-Man-(1->2)-alpha-D-Man-(1->3)-[alpha-D-Man-(1->3)-alpha-D-Man-(1->6)]-beta-D-Man-(1->4)-beta-D-GlcNAc-(1->4)-alpha-D-GlcNAc-diphospho-di-trans,poly-cis-dolichol + a di-trans,poly-cis-dolichyl phosphate + H(+) [RHEA:29527]
Member: dolichyl-P-Man:Man7GlcNAc2-PP-dolichol alpha-1,6-mannosyltransferase (EC 2.4.1.260). Genes: BB558_004444 (A0A2U1J3A3)
  an alpha-D-Man-(1->2)-alpha-D-Man-(1->2)-alpha-D-Man-(1->3)-[alpha-D-Man-(1->2)-alpha-D-Man-(1->3)-alpha-D-Man-(1->6)]-beta-D-Man-(1->4)-beta-D-GlcNAc-(1->4)-alpha-D-GlcNAc-diphospho-di-trans,poly-cis-dolichol + a di-trans,poly-cis-dolichyl beta-D-mannosyl phosphate = an alpha-D-Man-(1->2)-alpha-D-Man-(1->2)-alpha-D-Man-(1->3)-[alpha-D-Man-(1->2)-alpha-D-Man-(1->3)-[alpha-D-Man-(1->6)]-alpha-D-Man-(1->6)]-beta-D-Man-(1->4)-beta-D-GlcNAc-(1->4)-alpha-D-GlcNAc-diphospho-di-trans,poly-cis-dolichol + a di-trans,poly-cis-dolichyl phosphate + H(+) [RHEA:29535]
Member: dolichyl-P-Glc:Glc1Man9GlcNAc2-PP-dolichol alpha-1,3-glucosyltransferase (EC 2.4.1.265). Genes: BB558_006582 (A0A2U1IXA9)
  an alpha-D-Glc-(1->3)-alpha-D-Man-(1->2)-alpha-D-Man-(1->2)-alpha-D-Man-(1->3)-[alpha-D-Man-(1->2)-alpha-D-Man-(1->3)-[alpha-D-Man-(1->2)-alpha-D-Man-(1->6)]-alpha-D-Man-(1->6)]-beta-D-Man-(1->4)-beta-D-GlcNAc-(1->4)-alpha-D-GlcNAc-diphospho-di-trans,poly-cis-dolichol + a di-trans,poly-cis-dolichyl beta-D-glucosyl phosphate = an alpha-D-Glc-(1->3)-alpha-D-Glc-(1->3)-alpha-D-Man-(1->2)-alpha-D-Man-(1->2)-alpha-D-Man-(1->3)-[alpha-D-Man-(1->2)-alpha-D-Man-(1->3)-[alpha-D-Man-(1->2)-alpha-D-Man-(1->6)]-alpha-D-Man-(1->6)]-beta-D-Man-(1->4)-beta-D-GlcNAc-(1->4)-alpha-D-GlcNAc-diphospho-di-trans,poly-cis-dolichol + a di-trans,poly-cis-dolichyl phosphate + H(+) [RHEA:31307]
Member: ditrans,polycis-polyprenyl diphosphate synthase [(2E,6E)-farnesyl diphosphate specific] (EC 2.5.1.87). Genes: BB558_006615 (A0A2U1IX87)
  n isopentenyl diphosphate + (2E,6E)-farnesyl diphosphate = a di-trans,poly-cis-polyprenyl diphosphate + n diphosphate [RHEA:53008]
Member: dolichyl-phosphate-mannose--protein mannosyltransferase (EC 2.4.1.109). Genes: BB558_005812 (A0A2U1IZC7), BB558_002445 (A0A2U1J8P7), BB558_001025 (A0A2U1JCU4), BB558_000852 (A0A2U1JD22), BB558_000442 (A0A2U1JEF0)
  a di-trans,poly-cis-dolichyl beta-D-mannosyl phosphate + L-threonyl-[protein] = 3-O-(alpha-D-mannosyl)-L-threonyl-[protein] + a di-trans,poly-cis-dolichyl phosphate + H(+) [RHEA:53396]
  a di-trans,poly-cis-dolichyl beta-D-mannosyl phosphate + L-seryl-[protein] = 3-O-(alpha-D-mannosyl)-L-seryl-[protein] + a di-trans,poly-cis-dolichyl phosphate + H(+) [RHEA:17377]
Other members. Genes: BB558_005573 (A0A2U1J037), BB558_004953 (A0A2U1J1U5), BB558_004935 (A0A2U1J207), BB558_004539 (A0A2U1J310), BB558_000754 (A0A2U1J4X3), BB558_003282 (A0A2U1J6I9), BB558_001852 (A0A2U1JAA0), BB558_001460 (A0A2U1JBP0)
